Organism: Durio zibethinus
Source: MapMan bin assignment (PLAZA 5.0)

Genes assigned to this bin (2):
- Duzib133G0239
- Duzib138G1936

MapMan bin: Protein homeostasis > proteolysis > serine-type peptidase activities > S9-class plastidial glutamyl peptidase (CGEP)
Identifier: 19.4.2.10
Parent bin: Protein homeostasis > proteolysis > serine-type peptidase activities
